Organism: Rattus norvegicus

Receptors in cell-cell communication lists:
1. Mertk (Tyrosine-protein kinase Mer): listed by ConnectomeDB2025; inferred from the human pair; PMID 20978472

Ligand: Tub
Protein name: Tubby protein homolog